S-adenosyl-L-methionine biosynthesis in Levilactobacillus bambusae

Class: Amino-acid biosynthesis. Proteins placed by automatic annotation (unreviewed entries).

Sub-pathway: S-adenosyl-L-methionine from L-methionine
Step 1 of 1: methionine adenosyltransferase (EC 2.5.1.6). Genes: metK (DCM90_02655, A0A2V1N2F7)
  L-methionine + ATP + H2O = S-adenosyl-L-methionine + phosphate + diphosphate [RHEA:21080]
